One subsystem of EMBL GEMs Actinotalea ferrariae CF5 4, a genome-scale metabolic model of Actinotalea ferrariae CF5 4: 3 reactions and 5 genes.
The model file names no subsystems; reactions are grouped by the subsystem or pathway that their identifiers have in BiGG, VMH, KEGG or MetaCyc, so a group may be only a fragment of its pathway.

- H2O + (R)-S-Lactoylglutathione → Reduced glutathione + H+ + D-Lactate in the cytosol. Hydroxyacylglutathione hydrolase (EC 3.1.2.6), encoded by WP_034226740.1.
- Dihydroxyacetone phosphate → Methylglyoxal + Phosphate in the cytosol. Methylglyoxal synthase (EC 4.2.3.3), encoded by WP_034221910.1 (can also be spontaneous).
- H+ + Methylglyoxal + Nicotinamide adenine dinucleotide phosphate - reduced → Acetol + Nicotinamide adenine dinucleotide phosphate in the cytosol. Aldose reductase (methylglyoxal) (EC 1.1.1.-), encoded by WP_034224068.1 or WP_052022506.1 or WP_052022949.1.

Subsystem: Methylglyoxal Metabolism